A KEGG organism pathway
Organism: Deinococcus deserti (Prokaryotes > Bacteria > Deinococcota > Deinococcus)
Derived from the reference map by orthology, which does not show that the pathway is active here.

[Reaction sequence 1 (genes listed for only part of it)]
Step 1: GTP => 2,5-Diamino-6-(5-phospho-D-ribosylamino)pyrimidin-4(3H)-one. GTP + 4 H2O <=> Formate + 2,5-Diamino-6-(5-phospho-D-ribosylamino)pyrimidin-4(3H)-one + 2 Orthophosphate (R00425, EC 3.5.4.25). Catalysed by 3,4-dihydroxy 2-butanone 4-phosphate synthase / GTP cyclohydrolase II: ribAB (Deide_02250).
Step 2: 2,5-Diamino-6-(5-phospho-D-ribosylamino)pyrimidin-4(3H)-one => 5-Amino-6-(5'-phosphoribosylamino)uracil. 2,5-Diamino-6-(5-phospho-D-ribosylamino)pyrimidin-4(3H)-one + H2O <=> 5-Amino-6-(5'-phosphoribosylamino)uracil + Ammonia (R03459, EC 3.5.4.26). Catalysed by diaminohydroxyphosphoribosylaminopyrimidine deaminase / 5-amino-6-(5-phosphoribosylamino)uracil reductase: ribD (Deide_02270).
Step 3: 5-Amino-6-(5'-phosphoribosylamino)uracil => 5-Amino-6-(5'-phospho-D-ribitylamino)uracil. 5-Amino-6-(5'-phospho-D-ribitylamino)uracil + NADP+ <=> 5-Amino-6-(5'-phosphoribosylamino)uracil + NADPH + H+ (R03458, EC 1.1.1.193). Catalysed by diaminohydroxyphosphoribosylaminopyrimidine deaminase / 5-amino-6-(5-phosphoribosylamino)uracil reductase: ribD.
Step 4: 5-Amino-6-(5'-phospho-D-ribitylamino)uracil => 5-Amino-6-(1-D-ribitylamino)uracil. Reaction R07280. No gene is listed for this step.
Step 5: New starting compound: D-Ribulose 5-phosphate => L-3,4-Dihydroxybutan-2-one 4-phosphate. D-Ribulose 5-phosphate <=> L-3,4-Dihydroxybutan-2-one 4-phosphate + Formate (R07281, EC 4.1.99.12). Catalysed by 3,4-dihydroxy 2-butanone 4-phosphate synthase / GTP cyclohydrolase II: ribAB.
Step 6: 5-Amino-6-(1-D-ribitylamino)uracil + L-3,4-Dihydroxybutan-2-one 4-phosphate => 6,7-Dimethyl-8-(D-ribityl)lumazine. 5-Amino-6-(1-D-ribitylamino)uracil + L-3,4-Dihydroxybutan-2-one 4-phosphate <=> 6,7-Dimethyl-8-(D-ribityl)lumazine + 2 H2O + Orthophosphate (R04457, EC 2.5.1.78). Catalysed by 6,7-dimethyl-8-ribityllumazine synthase: Deide_02240.
Step 7: 6,7-Dimethyl-8-(D-ribityl)lumazine => Riboflavin. 2 6,7-Dimethyl-8-(D-ribityl)lumazine <=> Riboflavin + 5-Amino-6-(1-D-ribitylamino)uracil (R00066, EC 2.5.1.9). Catalysed by riboflavin synthase: Deide_02260.
Step 8: Riboflavin => FMN. ATP + Riboflavin <=> ADP + FMN (R00549, EC 2.7.1.26). Catalysed by riboflavin kinase / FMN adenylyltransferase: ribF (Deide_17710).
Step 9: FMN => FAD. ATP + FMN <=> Diphosphate + FAD (R00161, EC 2.7.7.2). Catalysed by riboflavin kinase / FMN adenylyltransferase: ribF.

[Further reactions]
- FMN => Riboflavin. FMN + H2O <=> Riboflavin + Orthophosphate (R00548, EC 3.1.3.2). Catalysed by tartrate-resistant acid phosphatase type 5: Deide_06400.
- Reduced FMN => Dimethylbenzimidazole. Reduced FMN + Oxygen <=> Dimethylbenzimidazole + D-Erythrose 4-phosphate + H2O (R09083, EC 1.13.11.79). Catalysed by 5,6-dimethylbenzimidazole synthase: Deide_2p01660.
- Dimethylallyl phosphate + Reduced FMN => Prenylated FMNH2. Dimethylallyl phosphate + Reduced FMN <=> Prenylated FMNH2 + Orthophosphate (R11225, EC 2.5.1.129). Catalysed by flavin prenyltransferase: Deide_00240.
- Dimethylallyl diphosphate => Dimethylallyl phosphate. Dimethylallyl diphosphate + H2O <=> Dimethylallyl phosphate + Orthophosphate (R12896, EC 3.6.1.-). Catalysed by ADP-ribose diphosphatase: Deide_02650, Deide_17700.

[Compounds on the reference map, across all species]
FAD; GTP; FMN; D-Ribulose 5-phosphate; Dimethylallyl diphosphate; Riboflavin; Ribitol; Reduced riboflavin; 5-Amino-6-(5'-phosphoribosylamino)uracil; 2,5-Diamino-6-(5-phospho-D-ribosylamino)pyrimidin-4(3H)-one; FADH2; Prenol; Lumichrome; Reduced FMN; Dimethylbenzimidazole; 6,7-Dimethyl-8-(D-ribityl)lumazine; 5-Amino-6-(5'-phospho-D-ribitylamino)uracil; 5-Amino-6-(1-D-ribitylamino)uracil; 7-Hydroxy-6-methyl-8-ribityllumazine; L-3,4-Dihydroxybutan-2-one 4-phosphate; 2-Amino-5-formylamino-6-(5-phospho-D-ribosylamino)pyrimidin-4(3H)-one; 2,5-Diamino-6-(5-phospho-D-ribitylamino)pyrimidin-4(3H)-one; Dimethylallyl phosphate; Prenylated FMNH2

Name of this pathway: Riboflavin metabolism - Deinococcus deserti
KEGG pathway ddr00740
Class: Metabolism > Metabolism of cofactors and vitamins

[Related pathways]
- Pentose phosphate pathway; Pentose and glucuronate interconversions; Purine metabolism; Porphyrin metabolism; Terpenoid backbone biosynthesis
